EMBL GEMs Acinetobacter towneri DSM 14962 CIP 107472: Valine, leucine, and isoleucine metabolism
Organism: Acinetobacter towneri DSM 14962 CIP 107472
18 reactions and 14 genes.
The model file names no subsystems; reactions are grouped by the subsystem or pathway that their identifiers have in BiGG, VMH, KEGG or MetaCyc, so a group may be only a fragment of its pathway.

- H2O + (S)-3-Hydroxyisobutyryl-CoA => Coenzyme A + H+ + 3-Hydroxy-2-methylpropanoate in the cytosol. 3-hydroxyisobutyryl-CoA hydrolase (EC 3.1.2.4), encoded by WP_004974929.1.
- Nicotinamide adenine dinucleotide + 3-Hydroxy-2-methylpropanoate => H+ + Nicotinamide adenine dinucleotide - reduced + (S)-Methylmalonate semialdehyde in the cytosol. 3-hydroxyisobutyrate dehydrogenase (EC 1.1.1.35), encoded by WP_004976629.1.
- H+ + 2 Pyruvate => (S)-2-Acetolactate + CO2 in the cytosol. Acetolactate synthase (EC 2.2.1.6), encoded by WP_004974985.1 and ilvN.
- (R)-2,3-Dihydroxy-3-methylbutanoate + Nicotinamide adenine dinucleotide phosphate <=> (S)-2-Acetolactate + H+ + Nicotinamide adenine dinucleotide phosphate - reduced in the cytosol. Ketol-acid reductoisomerase (2,3-dihydroxy-3-methylbutanoate) (EC 1.1.1.86), encoded by ilvC.
- O2 + 2 Isobutyryl-CoA => 2 H2O + 2 2-Methylprop-2-enoyl-CoA in the cytosol. Acyl CoA dehydrogenase  isobutyryl CoA (EC 1.3.99.2), encoded by WP_004974751.1.
- (R)-2,3-Dihydroxy-3-methylbutanoate => 3-Methyl-2-oxobutanoate + H2O in the cytosol. Dihydroxy-acid dehydratase (2,3-dihydroxy-3-methylbutanoate) (EC 4.2.1.9), encoded by WP_004970362.1 or WP_019837334.1.
- 3-Methyl-2-oxobutanoate + Acetyl-CoA + H2O => 3-Carboxy-3-hydroxy-4-methylpentanoate + Coenzyme A + H+ in the cytosol. 2-isopropylmalate synthase (EC 2.3.3.13), encoded by WP_004974837.1.
- 2-Isopropylmaleate + H2O <=> 3-Carboxy-3-hydroxy-4-methylpentanoate in the cytosol. 2-isopropylmalate hydratase (EC 4.2.1.33), encoded by leuC and WP_004976094.1.
- 2-Oxoglutarate + L-Valine <=> 3-Methyl-2-oxobutanoate + L-Glutamate in the cytosol. Valine transaminase (EC 2.6.1.6), encoded by J4G44_RS00105.
- 2-Oxoglutarate + L-Isoleucine <=> (S)-3-Methyl-2-oxopentanoate + L-Glutamate in the cytosol. Isoleucine transaminase (EC 2.6.1.42), encoded by J4G44_RS00105.
- 4-Methyl-2-oxopentanoate + L-Glutamate => 2-Oxoglutarate + L-Leucine in the cytosol. Leucine transaminase (irreversible) (EC 2.6.1.67), encoded by J4G44_RS00105.
- 3-Carboxy-2-hydroxy-4-methylpentanoate + Nicotinamide adenine dinucleotide => 3-Carboxy-4-methyl-2-oxopentanoate + H+ + Nicotinamide adenine dinucleotide - reduced in the cytosol. 3-isopropylmalate dehydrogenase (EC 1.1.1.85), encoded by leuB.
- 3-Carboxy-4-methyl-2-oxopentanoate + H+ => 4-Methyl-2-oxopentanoate + CO2 in the cytosol. 2-Oxo-4-methyl-3-carboxypentanoate decarboxylation (EC 1.1.1.85), spontaneous (no gene).
- 3-Carboxy-2-hydroxy-4-methylpentanoate <=> 2-Isopropylmaleate + H2O in the cytosol. 3-isopropylmalate dehydratase (EC 4.2.1.33), encoded by leuC and WP_004976094.1.
- L-Threonine => 2-Oxobutanoate + Ammonium in the cytosol. L-threonine deaminase (EC 4.3.1.19), encoded by WP_004973427.1.
- 2-Oxobutanoate + H+ + Pyruvate => (S)-2-Aceto-2-hydroxybutanoate + CO2 in the cytosol. 2-aceto-2-hydroxybutanoate synthase (EC 2.2.1.6), encoded by WP_004974985.1 and ilvN.
- (S)-2-Aceto-2-hydroxybutanoate + H+ + Nicotinamide adenine dinucleotide phosphate - reduced <=> (R)-2,3-Dihydroxy-3-methylpentanoate + Nicotinamide adenine dinucleotide phosphate in the cytosol. Ketol-acid reductoisomerase (2-Acetolactate) (EC 1.1.1.86), encoded by ilvC.
- (R)-2,3-Dihydroxy-3-methylpentanoate => (S)-3-Methyl-2-oxopentanoate + H2O in the cytosol. Dihydroxy-acid dehydratase (2,3-dihydroxy-3-methylpentanoate) (EC 4.2.1.9), encoded by WP_004970362.1 or WP_019837334.1.